Carbohydrate-active enzymes of one genome, by CAZy family (locus or protein name [GenBank protein]).
Glycoside Hydrolases (GH) in 47 proteins; GlycosylTransferases (GT) in 53 proteins; Polysaccharide Lyases (PL) in 2 proteins; Carbohydrate Esterases (CE) in 9 proteins; Auxiliary Activitys (AA) in 1 proteins; Carbohydrate-Binding Modules (CBM) in 22 proteins

GH1 (1): VIBNI_B1736 (BglB) [CCO61465.1]
GH2 (1): VIBNI_B1380 (LacZ) [CCO61135.1]
GH3 (1): VIBNI_A0371 (NagZ) [CCO56568.1]
GH4 (2): VIBNI_A1735 (MelA) [CCO57841.1]; VIBNI_A3050 (ChbF) [CCO59071.1]
GH5 (1): VIBNI_B1689 [CCO61422.1]
GH8 (1): VIBNI_B0370 [CCO60187.1]
GH9 (1): VIBNI_A2827 [CCO58870.1]
GH13 (4): VIBNI_A2727 (TreA) [CCO58774.1]; VIBNI_B0919 [CCO60702.1]; VIBNI_A1184 [CCO57328.1]; VIBNI_B1510 [CCO61259.1]
GH18+CBM5 (2): VIBNI_A0922 (ChiA) [CCO57082.1]; VIBNI_B1818 [CCO61542.1]
GH19 (2): VIBNI_A2222 [CCO58299.1]; VIBNI_B0679 [CCO60478.1]
GH19+CBM5+CBM5 (1): VIBNI_A3560 [CCO59535.1]
GH20 (3): VIBNI_A0301 [CCO56503.1]; VIBNI_B0677 (HeX) [CCO60477.1]; VIBNI_A2829 [CCO58872.1]
GH23 (3): VIBNI_A0044 (MltC) [CCO56261.1]; VIBNI_A0379 [CCO56576.1]; VIBNI_A0641 (MltF) [CCO56823.1]
GH23+CBM50+CBM50+CBM50 (1): VIBNI_A2481 [CCO58543.1]
GH36 (1): VIBNI_0137 (RafA) [CBJ93165.1]
GH73 (1): VIBNI_A2633 (FlgJ) [CCO58687.1]
GH77 (1): VIBNI_B1560 (MalQ) [CCO61303.1]
GH88 (1): VIBNI_B0674 [CCO60474.1]
GH94 (1): VIBNI_A2830 (ChbP) [CCO58873.1]
GH102 (1): VIBNI_A0550 (MltA) [CCO56738.1]
GH103 (1): VIBNI_A2455 [CCO58517.1]
GH105 (1): VIBNI_A1759 [CCO57864.1]
GH105+CBM32+CBM32 (1): VIBNI_B0405 [CCO60220.1]
GH112 (1): VIBNI_B0675 [CCO60475.1]
GH154 (1): VIBNI_B0704 [CCO60501.1]
GH188 (1): VIBNI_A3796 [CCO59752.1]
GHnc (8): VIBNI_0017 [CBJ93067.1]; VIBNI_A0159 [CCO56366.1]; VIBNI_A0501 [CCO56691.1]; VIBNI_A1732 [CCO57838.1]; VIBNI_A1750 [CCO57856.1]; VIBNI_B0145 [CCO59973.1]; VIBNI_A2357 [CCO58427.1]; VIBNI_A2716 [CCO58763.1]
GT1 (2): VIBNI_A2895 [CCO58930.1]; VIBNI_A3720 [CCO59685.1]
GT2 (17): VIBNI_A0591 (GtrB) [CCO56775.1]; VIBNI_A1083 [CCO57234.1]; VIBNI_A1475 [CCO57602.1]; VIBNI_A2140 (GtrB) [CCO58220.1]; VIBNI_A2220 [CCO58297.1]; VIBNI_A3462 [CCO59445.1]; VIBNI_A3637 [CCO59609.1]; VIBNI_A3656 [CCO59624.1]; VIBNI_A3689 [CCO59655.1]; VIBNI_B0368 [CCO60185.1]; VIBNI_B1612 [CCO61346.1]; VIBNI_B1614 [CCO61348.1]; VIBNI_B1618 [CCO61352.1]; VIBNI_A1894 [CCO57991.1]; VIBNI_A3640 [CCO59612.1]; VIBNI_A3690 [CCO59656.1]; VIBNI_A3692 (LgtF) [CCO59658.1]
GT2+GT4 (1): VIBNI_A3638 [CCO59610.1]
GT4 (10): VIBNI_A1022 [CCO57174.1]; VIBNI_A1476 [CCO57603.1]; VIBNI_A1481 [CCO57607.1]; VIBNI_A1482 [CCO57608.1]; VIBNI_A1483 [CCO57609.1]; VIBNI_A3659 [CCO59627.1]; VIBNI_A3660 [CCO59628.1]; VIBNI_B1613 [CCO61347.1]; VIBNI_B1615 [CCO61349.1]; VIBNI_A3687 [CCO59653.1]
GT4+CE4 (1): VIBNI_A3728 [CCO59693.1]
GT5 (1): VIBNI_A2117 [CCO58199.1]
GT9 (3): VIBNI_A3685 (RfaF) [CCO59651.1]; VIBNI_A3691 [CCO59657.1]; VIBNI_A3693 (WaaQ) [CCO59659.1]
GT19 (1): VIBNI_A2491 (LpxB) [CCO58553.1]
GT26 (1): VIBNI_B1609 [CCO61344.1]
GT28 (1): VIBNI_A0229 (MurG) [CCO56434.1]
GT30 (1): VIBNI_A3686 [CCO59652.1]
GT35 (1): VIBNI_B1561 (MalP) [CCO61304.1]
GT51 (3): VIBNI_A2844 (MrcB) [CCO58885.1]; VIBNI_A3586 (MrcA) [CCO59559.1]; VIBNI_A3630 [CCO59602.1]
GT83 (1): VIBNI_A2234 [CCO58310.1]
GT119 (2): VIBNI_A0228 (FtsW) [CCO56433.1]; VIBNI_A2715 (MrdB) [CCO58762.1]
GT121 (3): VIBNI_A3688 [CCO59654.1]; VIBNI_A3033 [CCO59060.1]; VIBNI_B1334 [CCO61092.1]
GTnc (3): VIBNI_A1479 [CCO57605.1]; VIBNI_A2004 [CCO58094.1]; VIBNI_A2559 [CCO58617.1]
PL8+CBM96 (1): VIBNI_B0676 [CCO60476.1]
PL8+CBM96+CBM96 (1): VIBNI_A2386 [CCO58454.1]
CE4 (2): VIBNI_B1437 (PuuE) [CCO61190.1]; VIBNI_B1875 [CCO61595.1]
CE9 (4): VIBNI_A2582 (NagA) [CCO58639.1]; VIBNI_A0972 (ManD) [CCO57128.1]; VIBNI_A2744 [CCO58791.1]; VIBNI_A1201 [CCO57342.1]
CE11 (1): VIBNI_A0234 (LpxC) [CCO56439.1]
CEnc (1): VIBNI_B0064 [CCO59901.1]
AA10+CBM5 (1): VIBNI_A1256 [CCO57395.1]
CBM5 (5): VIBNI_B0270 [CCO60093.1]; VIBNI_B0314 [CCO60134.1]; VIBNI_B2130 [CCO61831.1]; VIBNI_A2166 [CCO58245.1]; VIBNI_B1712 (VapT) [CCO61442.1]
CBM5+CBM5 (1): VIBNI_B2081 [CCO61788.1]
CBM5+CBM73+GH18 (1): VIBNI_A0595 (ChiA) [CCO56779.1]
CBM48+GH13 (2): VIBNI_B1577 [CCO61316.1]; VIBNI_B1559 (GlgB) [CCO61302.1]
CBM50 (2): VIBNI_A0136 [CCO56344.1]; VIBNI_A3835 [CCO59786.1]
CBM50+CBM50+CBM50 (1): VIBNI_A3221 [CCO59234.1]
CBM51+CBM51 (1): VIBNI_B2110 [CCO61813.1]

This is Vibrio nigripulchritudo SFn1.